Phenylalanine metabolism - Shewanella carassii
KEGG pathway scaa00360
Organism: Shewanella carassii (Prokaryotes > Bacteria > other Gammaproteobacteria > Shewanella)
The steps and any description are KEGG's general ones. This genome's genes are matched to them by orthology.
Only part of this genome's gene assignments is listed here.
Class: Metabolism > Amino acid metabolism

[Reactions]
  (3S)-3-Hydroxyadipyl-CoA => 3-Oxoadipyl-CoA. (3S)-3-Hydroxyadipyl-CoA + NAD+ <=> 3-Oxoadipyl-CoA + NADH + H+ (R06941, EC 1.1.1.157). Catalysed by 3-hydroxybutyryl-CoA dehydrogenase: hbd (TUM17387_14590).
  Phenylpyruvate <=> L-Phenylalanine. L-Phenylalanine + 2-Oxoglutarate <=> Phenylpyruvate + L-Glutamate (R00694, EC 2.6.1.1, 2.6.1.9). Catalysed by aspartate aminotransferase: aspC_1 (TUM17387_19490), aspC_2 (TUM17387_19790); histidinol-phosphate aminotransferase: hisC_1 (TUM17387_10040), hisC_2 (TUM17387_18130).
  Phenylpyruvate => 2-Hydroxyphenylacetate. Phenylpyruvate + Oxygen <=> 2-Hydroxyphenylacetate + CO2 (R01372, EC 1.13.11.27). Catalysed by 4-hydroxyphenylpyruvate dioxygenase: hppD (TUM17387_23060).
  L-Phenylalanine => N-Acetyl-L-phenylalanine. Acetyl-CoA + L-Phenylalanine <=> CoA + N-Acetyl-L-phenylalanine (R00693, EC 2.3.1.53). Catalysed by L-phenylalanine/L-methionine N-acetyltransferase: TUM17387_09510.
  L-Phenylalanine => 2-Phenylacetamide. L-Phenylalanine + Oxygen <=> 2-Phenylacetamide + CO2 (R00698, EC 1.11.1.21). Catalysed by catalase-peroxidase: katG2 (TUM17387_26550).
  L-Phenylalanine => L-Tyrosine. Tetrahydrobiopterin + L-Phenylalanine + Oxygen <=> Dihydrobiopterin + L-Tyrosine + H2O (R01795, EC 1.14.16.1). Catalysed by phenylalanine-4-hydroxylase: phhA (TUM17387_26700).
